MapMan bin: RNA biosynthesis > RNA polymerase II-dependent transcription > transcription co-activation > MEDIATOR complex > middle module > component MED4
Species: Quercus lobata
Database: MapMan bin assignment (PLAZA 5.0)
Identifier: 15.3.4.4.2.1
Parent bin: RNA biosynthesis > RNA polymerase II-dependent transcription > transcription co-activation > MEDIATOR complex > middle module

Genes assigned to this bin (1):
- LOC115952627 (hydroxyproline-rich glycoprotein family protein)
